Organism: Leptospira terpstrae serovar Hualin str. LT 11-33 = ATCC 700639. Proteins placed by automatic annotation (unreviewed entries).

Sub-pathway: (S)-tetrahydrodipicolinate from L-aspartate
Step 1 of 4: aspartate kinase (EC 2.7.2.4). Genes: LEP1GSC203_3106 (N1W0B3)
  L-aspartate + ATP = 4-phospho-L-aspartate + ADP [RHEA:23776]
Step 3 of 4: 4-hydroxy-tetrahydrodipicolinate synthase (EC 4.3.3.7). Genes: dapA (LEP1GSC203_2571, N1VTU8)
  L-aspartate 4-semialdehyde + pyruvate = (2S,4S)-4-hydroxy-2,3,4,5-tetrahydrodipicolinate + H2O + H(+) [RHEA:34171]
Step 4 of 4: 4-hydroxy-tetrahydrodipicolinate reductase (EC 1.17.1.8). Genes: dapB (LEP1GSC203_2570, N1VTV5)
  (S)-2,3,4,5-tetrahydrodipicolinate + NADP(+) + H2O = (2S,4S)-4-hydroxy-2,3,4,5-tetrahydrodipicolinate + NADPH + H(+) [RHEA:35331]
  (S)-2,3,4,5-tetrahydrodipicolinate + NAD(+) + H2O = (2S,4S)-4-hydroxy-2,3,4,5-tetrahydrodipicolinate + NADH + H(+) [RHEA:35323]

Sub-pathway: LL-2,6-diaminopimelate from (S)-tetrahydrodipicolinate (aminotransferase route)
Step 1 of 1: LL-diaminopimelate aminotransferase (EC 2.6.1.83). Genes: dapL (LEP1GSC203_2277, N1VYU9)
  (2S,6S)-2,6-diaminopimelate + 2-oxoglutarate = (S)-2,3,4,5-tetrahydrodipicolinate + L-glutamate + H2O + H(+) [RHEA:23988]

Sub-pathway: DL-2,6-diaminopimelate from LL-2,6-diaminopimelate
Step 1 of 1: diaminopimelate epimerase (EC 5.1.1.7). Genes: dapF (LEP1GSC203_2721, N1VY58)
  (2S,6S)-2,6-diaminopimelate = meso-2,6-diaminopimelate [RHEA:15393]

Not placed at a step:
Other members. Genes: asd (LEP1GSC203_0191, N1VRY6)

Pathway: L-lysine biosynthesis via DAP pathway (amino-acid biosynthesis) in Leptospira terpstrae serovar Hualin str. LT 11-33 = ATCC 700639.
